Organism: Microbotryum lychnidis-dioicae p1A1 Lamole. Proteins placed by automatic annotation (unreviewed entries).

Sub-pathway: sulfite from sulfate
Step 1 of 3: sulfate adenylyltransferase (EC 2.7.7.4); adenylyl-sulfate kinase (EC 2.7.1.25). Genes: MET3 (U5HE57)
  sulfate + ATP + H(+) = adenosine 5'-phosphosulfate + diphosphate [RHEA:18133]
  adenosine 5'-phosphosulfate + ATP = 3'-phosphoadenylyl sulfate + ADP + H(+) [RHEA:24152]
Step 2 of 3: adenylyl-sulfate kinase (EC 2.7.1.25). Genes: MVLG_04884 (U5HCK3)
  adenosine 5'-phosphosulfate + ATP = 3'-phosphoadenylyl sulfate + ADP + H(+) [RHEA:24152]

Pathway: hydrogen sulfide biosynthesis (sulfur metabolism) in Microbotryum lychnidis-dioicae p1A1 Lamole.
